L-arginine biosynthesis in Paucilactobacillus wasatchensis

Class: Amino-acid biosynthesis. Proteins placed by automatic annotation (unreviewed entries).

Sub-pathway: carbamoyl phosphate from bicarbonate
Step 1 of 1: carbamoyl-phosphate synthase (glutamine-hydrolyzing) (EC 6.3.5.5). Genes: pyrAA (WDC_0809, A0A0D1A7D1), carA (WDC_0364, A0A0D1A870)
  hydrogencarbonate + L-glutamine + 2 ATP + H2O = carbamoyl phosphate + L-glutamate + 2 ADP + phosphate + 2 H(+) [RHEA:18633]
  L-glutamine + H2O = L-glutamate + NH4(+) [RHEA:15889]
Step 1 of 1: carbamoyl-phosphate synthase (glutamine-hydrolyzing) (EC 6.3.5.5); carbamoyl-phosphate synthase (ammonia) (EC 6.3.4.16). Genes: pyrAB (WDC_0808, A0A0D1AA24)
  hydrogencarbonate + L-glutamine + 2 ATP + H2O = carbamoyl phosphate + L-glutamate + 2 ADP + phosphate + 2 H(+) [RHEA:18633]
  hydrogencarbonate + NH4(+) + 2 ATP = carbamoyl phosphate + 2 ADP + phosphate + 2 H(+) [RHEA:18029]

Sub-pathway: L-arginine from L-ornithine and carbamoyl phosphate
Step 2 of 3: argininosuccinate synthase (EC 6.3.4.5). Genes: argG (WDC_0452, A0A0D1A862)
  L-citrulline + L-aspartate + ATP = 2-(N(omega)-L-arginino)succinate + AMP + diphosphate + H(+) [RHEA:10932]
Step 3 of 3: argininosuccinate lyase (EC 4.3.2.1). Genes: argH (WDC_0453, A0A0D0Y6J9)
  2-(N(omega)-L-arginino)succinate = fumarate + L-arginine [RHEA:24020]

Not placed at a step:
Other members. Genes: argR (WDC_1551, A0A0D1A4N9), argR (WDC_0970, A0A0D1A6E3)
